DUMP biosynthesis in Bifidobacterium minimum

Class: Pyrimidine metabolism. Proteins placed by automatic annotation (unreviewed entries).

Sub-pathway: dUMP from dCTP
Step 1 of 1: dCTP deaminase (dUMP-forming) (EC 3.5.4.30). Genes: dcd (BMIN_1129, A0A087BT80)
  dCTP + 2 H2O = dUMP + NH4(+) + diphosphate [RHEA:19205]

Sub-pathway: dUMP from dCTP (dUTP route)
Step 2 of 2: dUTP diphosphatase (EC 3.6.1.23). Genes: dut (BMIN_1581, A0A087BLZ5)
  dUTP + H2O = dUMP + diphosphate + H(+) [RHEA:10248]
